Organism: Homo sapiens

Predicted complexes listed under this subunit:
1. TIPARP, [this subunit], BOLA1 [hu.MAP2]
2. KRTAP13-3, TIPARP, [this subunit] [hu.MAP3]
3. PAPSS2, VBP1, PDRG1, [this subunit] [hu.MAP]
4. FBXW4, PFDN5, WSB2, [this subunit] [hu.MAP3]
5. FBXW4, VBP1, PFDN5, WSB2, [this subunit] [hu.MAP3]

Subunit: PFDN2